Lipid A biosynthesis in Parasphingorhabdus litoris DSM 22379

Genome GCF_020906275.1 (Alphaproteobacteria); 1 of 9 orthologous groups present.

- LpxD, UDP-3-O-[3-hydroxymyristoyl] glucosamine N-acyltransferase (COG1044; EC 2.3.1.191): BS29_RS00735 (WP_229955046.1, 202 aa)
  a UDP-3-O-[(3R)-3-hydroxyacyl]-alpha-D-glucosamine + a (3R)-hydroxyacyl-[ACP] = a UDP-2-N,3-O-bis[(3R)-3-hydroxyacyl]-alpha-D-glucosamine + holo-[ACP] + H(+)
Not found in this genome: LpxA (COG1043), LpxC (COG0774), LpxB (COG0763), LpxK (COG1663), KdsA (COG2877), KdsB (COG1212), KdtA (COG1519), LpxP (COG1560)
